MapMan bin: Chromatin organisation > DNA methylation > cytosine methylation reader activities
Species: Trochodendron aralioides
Database: MapMan bin assignment (PLAZA 5.0)
Identifier: 12.5.4
Parent bin: Chromatin organisation > DNA methylation
Child terms with annotated genes: Chromatin organisation > DNA methylation > cytosine methylation reader activities > methylation reader (MBD1-4/12) (4); Chromatin organisation > DNA methylation > cytosine methylation reader activities > methylation reader (MBD5-6) (1); Chromatin organisation > DNA methylation > cytosine methylation reader activities > methylation reader (MBD10-11) (7)

Chromatin organisation > DNA methylation > cytosine methylation reader activities > methylation reader (MBD1-4/12) (4):
- TAR345G0001
- TAR365G0632
- TAR383G0816
- TAR626G1512

Chromatin organisation > DNA methylation > cytosine methylation reader activities > methylation reader (MBD5-6) (1):
TAR623G1294

Chromatin organisation > DNA methylation > cytosine methylation reader activities > methylation reader (MBD10-11) (7):
- TAR625G0253
- TAR626G1272
- TAR636G0018
- TAR636G1710
- TAR369G1125
- TAR633G1780
- TAR383G1099
